vernolate biosynthesis I

Organism: Boechera stricta
Source: BstrictaCyc enzyme list, placed on PMN pathways by enzyme name (computationally predicted pathway/genome database)

Reaction steps:
1. a [glycerolipid]-linoleate + 2 ferrocytochrome b5 + dioxygen + 2 H+ => a [glycerolipid]-vernolate + 2 ferricytochrome b5 + H2O (EC 1.14.18; RXN-9703)
   enzyme: linoleate 12-epoxygenase, encoded by Bostr.21554s0013, Bostr.22252s0004, Bostr.13671s0306, Bostr.13129s0495, Bostr.19046s0063

Genes (5): Bostr.21554s0013, Bostr.22252s0004, Bostr.13671s0306, Bostr.13129s0495, Bostr.19046s0063

Identifier: PWY-6014
Synonyms: vernolic acid biosynthesis I
Pathway class: Vernolate Biosynthesis
Linked pathways: a [glycerolipid]-linoleate -> linoleate biosynthesis I (plants)
Evidence in the reference record: computational

Summary (from the reference record of this pathway):
Vernolic acid is an unusual fatty acid containing an epoxy bond. It was found in high concentration in seed oils of the Vernonia sp, Crepis palaestina as well as Euphorbia lagascae (from 60 up to 75%). Epoxy fatty acids are widely used as plastisizers. Divergent classes of enzymes have been reported to catalyze the synthesis of vernolic acid from linoleic acid. In developing seeds of Euphorbia lagascae, the epoxidation reaction can be catalyzed by a cytochrome P450 which acts on linoleic acid bound to phosphatidylcholine [PMID 8489257] as well as on free linoleic acids [PMID 8267615]. A peroxygenase was also reported in this plant to epoxidize free linoleic acid to vernolic acid [PMID 8267615]. In contrast, in Crepis palaestina, a fatty acid desaturase-like enzyme is involved [PMID 9572738].
